Photosynthesis > photophosphorylation > photosystem II > repair and reassembly cycle > repair factor (PPL1)
Cucumis sativus L., MapMan bin assignment (PLAZA 5.0)

Identifier: 1.1.1.4.4
Parent bin: Photosynthesis > photophosphorylation > photosystem II > repair and reassembly cycle

Genes assigned to this bin (1):
- CsaV3_5G026220
